Phospholipid metabolism in Amycolatopsis decaplanina DSM 44594

Class: Lipid metabolism. Proteins placed by automatic annotation (unreviewed entries).

Other members. Genes: H074_23915 (M2Y3A3), H074_07164 (M2YMC1)
